L-asparagine biosynthesis in Mobilitalea sibirica

Class: Amino-acid biosynthesis. Proteins placed by automatic annotation (unreviewed entries).

Sub-pathway: L-asparagine from L-aspartate (ammonia route)
Step 1 of 1: aspartate--ammonia ligase (EC 6.3.1.1). Genes: asnA (I5677_15220, A0A8J7KX82)
  L-aspartate + NH4(+) + ATP = L-asparagine + AMP + diphosphate + H(+) [RHEA:11372]
